UDP-alpha-D-xylose biosynthesis in Bryocella elongata

Class: Nucleotide-sugar biosynthesis. Proteins placed by automatic annotation (unreviewed entries).

Other members. Genes: SAMN05421819_2499 (A0A1H5Z7Y8)
